Peptidyl-diphthamide biosynthesis in Drepanopeziza brunnea f. sp. 'multigermtubi' MB_m1

Class: Protein modification. Proteins placed by automatic annotation (unreviewed entries).

Member: 2-(3-amino-3-carboxypropyl)histidine synthase (EC 2.5.1.108). Genes: MBM_05350 (K1WUZ1)
  L-histidyl-[translation elongation factor 2] + S-adenosyl-L-methionine = 2-[(3S)-amino-3-carboxypropyl]-L-histidyl-[translation elongation factor 2] + S-methyl-5'-thioadenosine + H(+) [RHEA:36783]
Member: diphthine methyl ester synthase (EC 2.1.1.314). Genes: MBM_01613 (K1X384)
  2-[(3S)-amino-3-carboxypropyl]-L-histidyl-[translation elongation factor 2] + 4 S-adenosyl-L-methionine = diphthine methyl ester-[translation elongation factor 2] + 4 S-adenosyl-L-homocysteine + 3 H(+) [RHEA:42652]
Member. Genes: MBM_02618 (K1X2C5)
  [3Fe-4S](1+)-[protein] + Fe(2+)-[Dph3] = [3Fe-4S](0)-[protein] + Fe(3+)-[Dph3] [RHEA:71235]
  2 [3Fe-4S](0)-[protein] + 2 Fe(2+)-[Dph3] + NADH = 2 [4Fe-4S](1+)-[protein] + 2 [Dph3] + NAD(+) + H(+) [RHEA:71239]
Other members. Genes: MBM_09251 (K1WKE6), MBM_02419 (K1X2G7)
